Organism: Solanum lycopersicum
Source: MapMan bin assignment (MapMan store resource 539)

Genes assigned to this bin (1):
- LOC101248675 (DNA-directed RNA polymerases II, IV and V subunit 3)

MapMan bin: RNA biosynthesis > DNA-dependent RNA polymerase complexes > RNA polymerase II complex > subunit NRPB3
Identifier: 15.1.2.3
Parent bin: RNA biosynthesis > DNA-dependent RNA polymerase complexes > RNA polymerase II complex
